Limonene and pinene degradation - Ornithinimicrobium ciconiae
KEGG pathway orz00903
Organism: Ornithinimicrobium ciconiae (Prokaryotes > Bacteria > Actinomycetota > Ornithinimicrobium)
Genes are placed on KEGG's reference pathway by orthology. The organism may not use every step.
Class: Metabolism > Metabolism of terpenoids and polyketides

Reactions
* (3S,6R)-6-Isopropenyl-3-methyl-2-oxo-oxepanone => (5R)-6-Hydroxy-5-isopropenyl-2-methylhexanoate. (3S,6R)-6-Isopropenyl-3-methyl-2-oxo-oxepanone + H2O <=> (5R)-6-Hydroxy-5-isopropenyl-2-methylhexanoate (R06391, EC 3.1.1.83). Catalysed by epsilon-lactone hydrolase: FNH13_03210.
* (4R,7R)-4-Isopropenyl-7-methyl-2-oxo-oxepanone => (3R)-6-Hydroxy-3-isopropenyl-heptanoate. (4R,7R)-4-Isopropenyl-7-methyl-2-oxo-oxepanone + H2O <=> (3R)-6-Hydroxy-3-isopropenyl-heptanoate (R06390, EC 3.1.1.83). Catalysed by epsilon-lactone hydrolase: FNH13_03210.
* Perillyl aldehyde => Perillic acid. Perillyl aldehyde + H2O + NAD+ <=> Perillic acid + NADH + H+ (R06366, EC 1.2.1.3). Catalysed by aldehyde dehydrogenase (NAD+): FNH13_16210, FNH13_16185, FNH13_06190.
* (3S,6S)-6-Isopropenyl-3-methyl-2-oxo-oxepanone => (5S)-6-Hydroxy-5-isopropenyl-2-methylhexanoate. (3S,6S)-6-Isopropenyl-3-methyl-2-oxo-oxepanone + H2O <=> (5S)-6-Hydroxy-5-isopropenyl-2-methylhexanoate (R06393, EC 3.1.1.83). Catalysed by epsilon-lactone hydrolase: FNH13_03210.
* (4S,7R)-4-Isopropenyl-7-methyl-2-oxo-oxepanone => (3S)-6-Hydroxy-3-isopropenyl-heptanoate. (4S,7R)-4-Isopropenyl-7-methyl-2-oxo-oxepanone + H2O <=> (3S)-6-Hydroxy-3-isopropenyl-heptanoate (R06392, EC 3.1.1.83). Catalysed by epsilon-lactone hydrolase: FNH13_03210.
